# Chromatin organisation > nucleosome remodeling > SWR1 chromatin remodeling complex > helicase component RVB

Organism: Vaccinium macrocarpon
Source: MapMan bin assignment (PLAZA 5.0)

Genes assigned to this bin (1):
- vmacro14441

Identifier: 12.4.4.5
Parent bin: Chromatin organisation > nucleosome remodeling > SWR1 chromatin remodeling complex
